A KEGG organism pathway
Organism: Nestor notabilis (Kea) (Eukaryotes > Animals > Birds > Psittaciformes)
Derived from the reference map by orthology, which does not show that the pathway is active here.

Genes:
  104407045: T-cell surface glycoprotein CD4-like [K06454]
  104399620: C-C chemokine receptor type 5-like [K04180]
  104400661: C-C chemokine receptor type 5-like [K04180]
  CXCR4 (104405428): C-X-C chemokine receptor type 4 [K04189]
  104402868: hepatic lectin-like [K06563]

Name of this pathway: Virion - Human immunodeficiency virus - Nestor notabilis (Kea)
KEGG pathway nnt03260
Class: Genetic Information Processing > Information processing in viruses
